One subsystem of AGORA2 Bifidobacterium pseudocatenulatum ERR2221142, a genome-scale metabolic model of Bifidobacterium pseudocatenulatum ERR2221142, version 2.01: 18 reactions and 3 genes.

reaction | equation | compartment | EC | gene rule | PMID
Hydrolysis of L-alanyl-L-aspartate | L-alanyl-L-aspartate + H2O <-> L-alanine + L-aspartate | cytosol | 3.4.11.23 | ERR2221142.contigs.RAST.CDS.1621 or ERR2221142.contigs.RAST.CDS.398 or ERR2221142.contigs.RAST.CDS.2 or ERR2221142.contigs.RAST.CDS.2 | -
Hydrolysis of L-alanyl-L-glutamine | L-alanyl-L-glutamine + H2O <-> L-alanine + L-glutamine | cytosol | 3.4.11.23 | ERR2221142.contigs.RAST.CDS.1621 or ERR2221142.contigs.RAST.CDS.398 or ERR2221142.contigs.RAST.CDS.2 or ERR2221142.contigs.RAST.CDS.2 | -
Hydrolysis of L-alanyl-L-glutamate | L-alanyl-L-glutamate + H2O <-> L-alanine + L-glutamate | cytosol | 3.4.11.23 | ERR2221142.contigs.RAST.CDS.1621 or ERR2221142.contigs.RAST.CDS.398 or ERR2221142.contigs.RAST.CDS.2 or ERR2221142.contigs.RAST.CDS.2 | -
Hydrolysis of L-alanylglycine | L-alanylglycine + H2O <-> L-alanine + Glycine | cytosol | 3.4.11.23 | ERR2221142.contigs.RAST.CDS.1621 or ERR2221142.contigs.RAST.CDS.398 or ERR2221142.contigs.RAST.CDS.2 or ERR2221142.contigs.RAST.CDS.2 | -
Hydrolysis of L-alanyl-L-histidine | L-alanyl-L-histidine + H2O <-> L-alanine + L-histidine | cytosol | 3.4.11.23 | ERR2221142.contigs.RAST.CDS.1621 or ERR2221142.contigs.RAST.CDS.398 or ERR2221142.contigs.RAST.CDS.2 or ERR2221142.contigs.RAST.CDS.2 | -
Hydrolysis of L-alanyl-L-leucine | L-alanyl-L-leucine + H2O <-> L-alanine + L-leucine | cytosol | 3.4.11.23 | ERR2221142.contigs.RAST.CDS.1621 or ERR2221142.contigs.RAST.CDS.398 or ERR2221142.contigs.RAST.CDS.2 or ERR2221142.contigs.RAST.CDS.2 | -
Hydrolysis of L-alanyl-L-threonine | L-alanyl-L-threonine + H2O <-> L-alanine + L-threonine | cytosol | 3.4.11.23 | ERR2221142.contigs.RAST.CDS.1621 or ERR2221142.contigs.RAST.CDS.398 or ERR2221142.contigs.RAST.CDS.2 or ERR2221142.contigs.RAST.CDS.2 | -
Hydrolysis of L-methionyl-L-alanine | H2O + L-methionyl-L-alanine <-> L-alanine + L-methionine | cytosol | 3.4.11.23 | ERR2221142.contigs.RAST.CDS.1621 or ERR2221142.contigs.RAST.CDS.398 or ERR2221142.contigs.RAST.CDS.2 or ERR2221142.contigs.RAST.CDS.2 | -
Hydrolysis of Glycyl-L-methionine | Glycyl-L-methionine + H2O <-> Glycine + L-methionine | cytosol | 3.4.11.23 | ERR2221142.contigs.RAST.CDS.1621 or ERR2221142.contigs.RAST.CDS.398 or ERR2221142.contigs.RAST.CDS.2 or ERR2221142.contigs.RAST.CDS.2 | -
Hydrolysis of Glycyl-L-asparagine | Glycyl-L-asparagine + H2O <-> L-asparagine + Glycine | cytosol | 3.4.11.23 | ERR2221142.contigs.RAST.CDS.1621 or ERR2221142.contigs.RAST.CDS.398 or ERR2221142.contigs.RAST.CDS.2 or ERR2221142.contigs.RAST.CDS.2 | -
Hydrolysis of Glycyl-L-aspartate | Glycyl-L-aspartate + H2O <-> L-aspartate + Glycine | cytosol | 3.4.11.23 | ERR2221142.contigs.RAST.CDS.1621 or ERR2221142.contigs.RAST.CDS.398 or ERR2221142.contigs.RAST.CDS.2 or ERR2221142.contigs.RAST.CDS.2 | -
Hydrolysis of Glycyl-L-glutamine | Glycyl-L-glutamine + H2O <-> L-glutamine + Glycine | cytosol | 3.4.11.23 | ERR2221142.contigs.RAST.CDS.1621 or ERR2221142.contigs.RAST.CDS.398 or ERR2221142.contigs.RAST.CDS.2 or ERR2221142.contigs.RAST.CDS.2 | -
Hydrolysis of Glycyl-L-glutamate | Glycyl-L-glutamate + H2O <-> L-glutamate + Glycine | cytosol | 3.4.11.23 | ERR2221142.contigs.RAST.CDS.1621 or ERR2221142.contigs.RAST.CDS.398 or ERR2221142.contigs.RAST.CDS.2 or ERR2221142.contigs.RAST.CDS.2 | -
Hydrolysis of Glycylleucine | Glycylleucine + H2O <-> Glycine + L-leucine | cytosol | 3.4.11.2 | ERR2221142.contigs.RAST.CDS.1621 or ERR2221142.contigs.RAST.CDS.398 or ERR2221142.contigs.RAST.CDS.2 or ERR2221142.contigs.RAST.CDS.2 | -
Hydrolysis of Glycylphenylalanine | Glycylphenylalanine + H2O <-> Glycine + L-phenylalanine | cytosol | 3.4.11.2 | ERR2221142.contigs.RAST.CDS.1621 or ERR2221142.contigs.RAST.CDS.398 or ERR2221142.contigs.RAST.CDS.2 or ERR2221142.contigs.RAST.CDS.2 | -
Hydrolysis of Prolylglycine | Glycylproline + H2O <-> Glycine + L-proline | cytosol | 3.4.13.18 | ERR2221142.contigs.RAST.CDS.1621 or ERR2221142.contigs.RAST.CDS.398 or ERR2221142.contigs.RAST.CDS.2 or ERR2221142.contigs.RAST.CDS.2 | -
Hydrolysis of Glycyl-L-tyrosine | Glycyl-L-tyrosine + H2O <-> Glycine + L-tyrosine | cytosol | 3.4.11.23 | ERR2221142.contigs.RAST.CDS.1621 or ERR2221142.contigs.RAST.CDS.398 or ERR2221142.contigs.RAST.CDS.2 or ERR2221142.contigs.RAST.CDS.2 | -
Gly-Cys aminopeptidase | Gly-Cys + H2O -> L-cysteine + Glycine | cytosol | - | ERR2221142.contigs.RAST.CDS.1621 or ERR2221142.contigs.RAST.CDS.398 or ERR2221142.contigs.RAST.CDS.2 or ERR2221142.contigs.RAST.CDS.2 | -

Genes: ERR2221142.contigs.RAST.CDS.1621, ERR2221142.contigs.RAST.CDS.398, ERR2221142.contigs.RAST.CDS.2

Subsystem: Peptide metabolism